# RNA biosynthesis > transcriptional regulation > transcription factor (C2H2-ZF)

Organism: Trifolium pratense
Source: MapMan bin assignment (PLAZA 5.0)

Genes assigned to this bin (129):
- TPR.G1055
- TPR.G11174
- TPR.G11179
- TPR.G11554
- TPR.G11888
- TPR.G1249
- TPR.G12851
- TPR.G13180
- TPR.G13290
- TPR.G13949
- TPR.G14018
- TPR.G14263
- TPR.G15490
- TPR.G15534
- TPR.G15996
- TPR.G16059
- TPR.G16390
- TPR.G16961
- TPR.G17240
- TPR.G1804
- TPR.G18085
- TPR.G18095
- TPR.G18262
- TPR.G18366
- TPR.G1856
- TPR.G18627
- TPR.G18680
- TPR.G18899
- TPR.G19084
- TPR.G19145
- TPR.G19279
- TPR.G19673
- TPR.G19675
- TPR.G20280
- TPR.G2047
- TPR.G21000
- TPR.G21037
- TPR.G21040
- TPR.G21104
- TPR.G21461
- TPR.G21463
- TPR.G22344
- TPR.G22367
- TPR.G22631
- TPR.G22726
- TPR.G22848
- TPR.G22890
- TPR.G23072
- TPR.G23120
- TPR.G23570
- TPR.G23866
- TPR.G23982
- TPR.G2418
- TPR.G24464
- TPR.G25888
- TPR.G25890
- TPR.G25952
- TPR.G26396
- TPR.G26695
- TPR.G26995
- TPR.G27085
- TPR.G27236
- TPR.G28467
- TPR.G28470
- TPR.G2849
- TPR.G28581
- TPR.G28757
- TPR.G29067
- TPR.G29926
- TPR.G30332
- TPR.G30708
- TPR.G3118
- TPR.G31262
- TPR.G31526
- TPR.G31718
- TPR.G32623
- TPR.G33022
- TPR.G33722
- TPR.G33745
- TPR.G34061
- TPR.G34065
- TPR.G34258
- TPR.G34345
- TPR.G34567
- TPR.G3475
- TPR.G34812
- TPR.G34885
- TPR.G36742
- TPR.G3685
- TPR.G37148
- TPR.G37285
- TPR.G37445
- TPR.G37574
- TPR.G37582
- TPR.G37585
- TPR.G3766
- TPR.G37695
- TPR.G37752
- TPR.G3802
- TPR.G3824
- TPR.G38346
- TPR.G38824
- TPR.G39156
- TPR.G4039
- TPR.G4074
- TPR.G4577
- TPR.G4872
- TPR.G4958
- TPR.G4979
- TPR.G5100
- TPR.G5135
- TPR.G5581
- TPR.G5967
- TPR.G6040
- TPR.G6182
- TPR.G6585
- TPR.G6886
- TPR.G7061
- TPR.G7821
- TPR.G8172
- TPR.G8217
- TPR.G8383
- TPR.G8452
- TPR.G8579
- TPR.G9047
- TPR.G9290
- TPR.G9811
- TPR.G9977
- TPR.G9997

Identifier: 15.5.15
Parent bin: RNA biosynthesis > transcriptional regulation
